A KEGG organism pathway
Organism: Flavobacterium gilvum (Prokaryotes > Bacteria > Bacteroidota > Flavobacterium)
Derived from the reference map by orthology, which does not show that the pathway is active here.

Reaction sequence 1:
(1) L-Glutamate => L-Glutamyl-tRNA(Glu). tRNA(Glu) + L-Glutamate + ATP <=> L-Glutamyl-tRNA(Glu) + Diphosphate + AMP (R05578, EC 6.1.1.17). Catalysed by glutamyl-tRNA synthetase: EM308_04255.
(2) L-Glutamyl-tRNA(Glu) => (S)-4-Amino-5-oxopentanoate. L-Glutamyl-tRNA(Glu) + NADPH + H+ <=> (S)-4-Amino-5-oxopentanoate + tRNA(Glu) + NADP+ (R04109, EC 1.2.1.70). Catalysed by glutamyl-tRNA reductase: EM308_04380.
(3) (S)-4-Amino-5-oxopentanoate => 5-Aminolevulinate. 5-Aminolevulinate <=> (S)-4-Amino-5-oxopentanoate (R02272, EC 5.4.3.8). Catalysed by glutamate-1-semialdehyde 2,1-aminomutase: EM308_07685.
(4) 5-Aminolevulinate => Porphobilinogen. 2 5-Aminolevulinate <=> Porphobilinogen + 2 H2O (R00036, EC 4.2.1.24). Catalysed by porphobilinogen synthase: EM308_04425.
(5) Porphobilinogen => Hydroxymethylbilane. 4 Porphobilinogen + H2O <=> Hydroxymethylbilane + 4 Ammonia (R00084, EC 2.5.1.61). Catalysed by hydroxymethylbilane synthase: EM308_04390.
(6) Hydroxymethylbilane => Uroporphyrinogen III. Hydroxymethylbilane <=> Uroporphyrinogen III + H2O (R03165, EC 4.2.1.75). Catalysed by uroporphyrinogen-III synthase: EM308_04395, EM308_05750.
(7) Uroporphyrinogen III => Coproporphyrinogen III. Uroporphyrinogen III <=> Coproporphyrinogen III + 4 CO2 (R03197, EC 4.1.1.37). Catalysed by uroporphyrinogen decarboxylase: EM308_04400.
(8) Coproporphyrinogen III => Protoporphyrinogen IX. Coproporphyrinogen III + Oxygen <=> Protoporphyrinogen IX + 2 CO2 + 2 H2O (R03220, EC 1.3.3.3). Catalysed by coproporphyrinogen III oxidase: EM308_04415. Alternatively: Coproporphyrinogen III + 2 S-Adenosyl-L-methionine <=> Protoporphyrinogen IX + 2 CO2 + 2 L-Methionine + 2 5'-Deoxyadenosine (R06895, EC 1.3.98.3). Catalysed by oxygen-independent coproporphyrinogen III oxidase: EM308_16200.
(9) Protoporphyrinogen IX => Protoporphyrin. Protoporphyrinogen IX + 3 Acceptor <=> Protoporphyrin + 3 Reduced acceptor (R12605, EC 1.3.99.-). Catalysed by protoporphyrinogen IX oxidase: EM308_04365.
(10) Protoporphyrin => Heme. Protoporphyrin + Fe2+ <=> Heme + 2 H+ (R00310, EC 4.98.1.1). Catalysed by protoporphyrin/coproporphyrin ferrochelatase: EM308_04370.

Reaction sequence 2 (genes listed for only part of it):
(1) Cob(II)yrinate a,c diamide => Adenosyl cobyrinate a,c diamide. 2 ATP + 2 Cob(II)yrinate a,c diamide + [Reduced NADPH---hemoprotein reductase] <=> 2 Triphosphate + 2 Adenosyl cobyrinate a,c diamide + [Oxidized NADPH---hemoprotein reductase] (R12184, EC 2.5.1.17). Catalysed by cob(I)alamin adenosyltransferase: EM308_17025.
(2) Adenosyl cobyrinate a,c diamide => Adenosyl cobyrinate hexaamide. Reaction R05225. No gene is listed for this step.
(3) Adenosyl cobyrinate hexaamide => Adenosyl cobinamide. Reaction R07302. No gene is listed for this step.
(4) Adenosyl cobinamide => Adenosyl cobinamide phosphate. Adenosyl cobinamide + ATP <=> Adenosyl cobinamide phosphate + ADP (R05221, EC 2.7.1.156). Catalysed by adenosylcobinamide kinase / adenosylcobinamide-phosphate guanylyltransferase: EM308_17380. Alternatively: Adenosyl cobinamide + GTP <=> Adenosyl cobinamide phosphate + GDP (R06558, EC 2.7.1.156). Catalysed by adenosylcobinamide kinase / adenosylcobinamide-phosphate guanylyltransferase: EM308_17380.
(5) Adenosyl cobinamide phosphate => Adenosine-GDP-cobinamide. Adenosyl cobinamide phosphate + GTP <=> Adenosine-GDP-cobinamide + Diphosphate (R05222, EC 2.7.7.62). Catalysed by adenosylcobinamide kinase / adenosylcobinamide-phosphate guanylyltransferase: EM308_17380.
(6) New starting compound: Dimethylbenzimidazole => N1-(5-Phospho-alpha-D-ribosyl)-5,6-dimethylbenzimidazole. Nicotinate D-ribonucleotide + Dimethylbenzimidazole <=> Nicotinate + N1-(5-Phospho-alpha-D-ribosyl)-5,6-dimethylbenzimidazole + H+ (R04148, EC 2.4.2.21). Catalysed by nicotinate-nucleotide--dimethylbenzimidazole phosphoribosyltransferase: EM308_17375.
(7) N1-(5-Phospho-alpha-D-ribosyl)-5,6-dimethylbenzimidazole => alpha-Ribazole. N1-(5-Phospho-alpha-D-ribosyl)-5,6-dimethylbenzimidazole + H2O <=> alpha-Ribazole + Orthophosphate (R04594, EC 3.1.3.73). Catalysed by alpha-ribazole phosphatase: EM308_17360.
(8) Adenosine-GDP-cobinamide + alpha-Ribazole => Cobamide coenzyme. Cobamide coenzyme + GMP <=> Adenosine-GDP-cobinamide + alpha-Ribazole (R05223, EC 2.7.8.26). Catalysed by adenosylcobinamide-GDP ribazoletransferase: EM308_17365.

Reaction sequence 3 (genes listed for only part of it):
(1) L-Glutamyl-tRNA(Glu) => (S)-4-Amino-5-oxopentanoate. Reaction R04109 (EM308_04380), as in step 2 of reaction sequence 1.
(2) (S)-4-Amino-5-oxopentanoate => 5-Aminolevulinate. Reaction R02272 (EM308_07685), as in step 3 of reaction sequence 1.
(3) 5-Aminolevulinate => Porphobilinogen. Reaction R00036 (EM308_04425), as in step 4 of reaction sequence 1.
(4) Porphobilinogen => Hydroxymethylbilane. Reaction R00084 (EM308_04390), as in step 5 of reaction sequence 1.
(5) Hydroxymethylbilane => Uroporphyrinogen III. Reaction R03165 (EM308_04395, EM308_05750), as in step 6 of reaction sequence 1.
(6) Uroporphyrinogen III => Precorrin 2. 2 S-Adenosyl-L-methionine + Uroporphyrinogen III <=> 2 S-Adenosyl-L-homocysteine + Precorrin 2 (R03194, EC 2.1.1.107). Catalysed by uroporphyrin-III C-methyltransferase: EM308_01790, EM308_10400.
(7) Precorrin 2 => Sirohydrochlorin. Precorrin 2 + NAD+ <=> Sirohydrochlorin + NADH + H+ (R03947, EC 1.3.1.76). Catalysed by precorrin-2 dehydrogenase: EM308_01785.
(8) Sirohydrochlorin => Siroheme. Reaction R02864. No gene is listed for this step.

Further reactions:
- Coproporphyrin III => Fe-coproporphyrin III. Fe-coproporphyrin III + 2 H+ <=> Coproporphyrin III + Fe2+ (R11329, EC 4.99.1.9). Catalysed by protoporphyrin/coproporphyrin ferrochelatase: EM308_04370.
- Cob(I)yrinate a,c diamide => Adenosyl cobyrinate a,c diamide. Cob(I)yrinate a,c diamide + ATP <=> Adenosyl cobyrinate a,c diamide + Triphosphate (R05220, EC 2.5.1.17). Catalysed by cob(I)alamin adenosyltransferase: EM308_17025.
- Uroporphyrinogen I => Coproporphyrinogen I. Uroporphyrinogen I <=> Coproporphyrinogen I + 4 CO2 (R04972, EC 4.1.1.37). Catalysed by uroporphyrinogen decarboxylase: EM308_04400.
- Heme => Heme O. Heme + H2O + trans,trans-Farnesyl diphosphate <=> Heme O + Diphosphate (R07411, EC 2.5.1.141). Catalysed by heme o synthase: EM308_06440.
- Heme O => Heme A. Heme O + H2O + 2 Acceptor <=> Heme A + 2 Reduced acceptor (R07412, EC 1.17.99.9). Catalysed by heme a synthase: EM308_16395.
- Cob(I)alamin => Cobamide coenzyme. ATP + Cob(I)alamin <=> Triphosphate + Cobamide coenzyme (R01492, EC 2.5.1.17). Catalysed by cob(I)alamin adenosyltransferase: EM308_17025.
- Cobinamide => Adenosyl cobinamide. ATP + Cobinamide <=> Triphosphate + Adenosyl cobinamide (R07268, EC 2.5.1.17). Catalysed by cob(I)alamin adenosyltransferase: EM308_17025.

The pathway described above: Porphyrin metabolism - Flavobacterium gilvum
KEGG pathway fgl00860
Class: Metabolism > Metabolism of cofactors and vitamins

Porphyrins are a group of chemical compounds with the backbone ring structure consisting of four linked pyrrole units. Metal complexes of porphyrins, as well as those of corrinoids with the one-carbon shorter ring structure, play important biological roles. They include iron-containing heme, magnesium-containing chlorophyll, nickel-containing coenzyme F430 and cobalt-containing cobamide (such as vitamin B12 coenzyme) as shown in this map.

Modules complete in this genome:
- Heme biosynthesis, plants and bacteria, glutamate => heme (M00121)
